Regulon: TRIUR3_35273 targets (part 1 of 4)
Species: Triticum urartu
Database: PlantRegMap
Method: promoter scan with the factor's binding motif, no further support

Genes with the motif in their promoter (7702):
TRIUR3_10339, TRIUR3_28472, TRIUR3_30192, TRIUR3_01312, TRIUR3_12905, TRIUR3_07175, TRIUR3_21752, TRIUR3_34526, TRIUR3_27210, TRIUR3_27625, TRIUR3_23089, TRIUR3_33698, TRIUR3_25929, TRIUR3_12676, TRIUR3_02495, TRIUR3_18236, TRIUR3_03563, TRIUR3_11041, TRIUR3_14269, TRIUR3_06085, TRIUR3_08886, TRIUR3_22409, TRIUR3_31221, TRIUR3_16112, TRIUR3_01608,
TRIUR3_20418, TRIUR3_07210, TRIUR3_33403, TRIUR3_18915, TRIUR3_33243, TRIUR3_20820, TRIUR3_03914, TRIUR3_35113, TRIUR3_01955, TRIUR3_29238, TRIUR3_07378, TRIUR3_05885, TRIUR3_06995, TRIUR3_07651, TRIUR3_13692, TRIUR3_14645, TRIUR3_33709, TRIUR3_15201, TRIUR3_12104, TRIUR3_13297, TRIUR3_15939, TRIUR3_32821, TRIUR3_00771, TRIUR3_11561, TRIUR3_00691,
TRIUR3_22590, TRIUR3_34785, TRIUR3_25061, TRIUR3_06747, TRIUR3_15704, TRIUR3_09572, TRIUR3_11714, TRIUR3_14846, TRIUR3_10759, TRIUR3_29610, TRIUR3_20364, TRIUR3_11043, TRIUR3_01759, TRIUR3_19832, TRIUR3_20608, TRIUR3_33902, TRIUR3_10982, TRIUR3_10465, TRIUR3_23894, EPlTURG00000000855, TRIUR3_30781, TRIUR3_27231, TRIUR3_27181, TRIUR3_02514, TRIUR3_32917,
TRIUR3_23376, TRIUR3_33427, TRIUR3_02937, TRIUR3_29980, TRIUR3_25283, TRIUR3_17732, TRIUR3_09305, TRIUR3_20049, TRIUR3_31232, TRIUR3_10671, TRIUR3_27908, TRIUR3_02478, TRIUR3_11799, TRIUR3_32418, TRIUR3_22119, TRIUR3_30426, TRIUR3_26066, TRIUR3_22509, TRIUR3_29852, TRIUR3_33993, TRIUR3_10130, TRIUR3_25413, TRIUR3_32289, TRIUR3_16644, TRIUR3_29019,
TRIUR3_06861, TRIUR3_25465, TRIUR3_10490, TRIUR3_08265, TRIUR3_16964, TRIUR3_21204, TRIUR3_11622, TRIUR3_33466, TRIUR3_00525, TRIUR3_28974, TRIUR3_03478, TRIUR3_32044, TRIUR3_27482, TRIUR3_22048, TRIUR3_22607, TRIUR3_14854, TRIUR3_22211, TRIUR3_11088, TRIUR3_26430, TRIUR3_18276, TRIUR3_05975, TRIUR3_12632, TRIUR3_15486, TRIUR3_08061, TRIUR3_12107,
TRIUR3_08440, TRIUR3_29372, TRIUR3_12610, TRIUR3_03605, TRIUR3_17482, TRIUR3_07736, TRIUR3_14719, TRIUR3_31657, TRIUR3_10034, TRIUR3_23286, TRIUR3_08897, TRIUR3_18972, TRIUR3_08166, TRIUR3_21586, TRIUR3_22602, TRIUR3_03050, EPlTURG00000000193, TRIUR3_01974, TRIUR3_34857, TRIUR3_31585, TRIUR3_23704, TRIUR3_22377, TRIUR3_08096, TRIUR3_12910, TRIUR3_23283,
TRIUR3_22128, TRIUR3_13236, TRIUR3_31263, TRIUR3_20585, TRIUR3_26781, TRIUR3_29043, TRIUR3_23113, TRIUR3_06958, TRIUR3_10299, TRIUR3_15457, TRIUR3_27906, TRIUR3_23763, TRIUR3_03876, TRIUR3_33146, TRIUR3_08529, TRIUR3_30876, TRIUR3_08433, TRIUR3_18255, TRIUR3_13605, TRIUR3_18201, TRIUR3_14083, TRIUR3_12302, TRIUR3_07868, TRIUR3_04370, TRIUR3_06563,
TRIUR3_10856, TRIUR3_17102, TRIUR3_26592, TRIUR3_20901, TRIUR3_28650, TRIUR3_13870, TRIUR3_08698, TRIUR3_24075, TRIUR3_03490, TRIUR3_29026, TRIUR3_24355, TRIUR3_16102, TRIUR3_31772, TRIUR3_03157, TRIUR3_12267, TRIUR3_33540, TRIUR3_34788, TRIUR3_03438, TRIUR3_00630, TRIUR3_12594, TRIUR3_11641, TRIUR3_11623, TRIUR3_10015, TRIUR3_35074, TRIUR3_16828,
TRIUR3_16765, EPlTURG00000000587, TRIUR3_31535, TRIUR3_27345, TRIUR3_35402, TRIUR3_28053, TRIUR3_18418, TRIUR3_34397, TRIUR3_06533, TRIUR3_33326, TRIUR3_29287, TRIUR3_32263, TRIUR3_27276, TRIUR3_16366, TRIUR3_04208, TRIUR3_10491, TRIUR3_29121, TRIUR3_31312, TRIUR3_33794, TRIUR3_20458, TRIUR3_07580, TRIUR3_14003, TRIUR3_15969, TRIUR3_12123, TRIUR3_29228,
TRIUR3_10601, TRIUR3_35429, TRIUR3_14541, TRIUR3_21239, TRIUR3_18619, TRIUR3_00684, TRIUR3_11772, TRIUR3_04517, TRIUR3_23433, TRIUR3_28390, TRIUR3_13526, TRIUR3_14354, TRIUR3_20166, TRIUR3_25424, TRIUR3_18703, TRIUR3_32995, TRIUR3_30953, TRIUR3_23817, TRIUR3_14818, TRIUR3_06896, TRIUR3_05504, TRIUR3_20461, TRIUR3_15009, TRIUR3_35423, TRIUR3_03465,
TRIUR3_24626, TRIUR3_02679, TRIUR3_12045, TRIUR3_20187, TRIUR3_05126, TRIUR3_13696, TRIUR3_04484, TRIUR3_07143, TRIUR3_20505, TRIUR3_05847, TRIUR3_05266, TRIUR3_14892, TRIUR3_26501, TRIUR3_06900, TRIUR3_31406, TRIUR3_23984, TRIUR3_09596, TRIUR3_23626, TRIUR3_00807, TRIUR3_30049, TRIUR3_14143, TRIUR3_25030, TRIUR3_22970, TRIUR3_20551, TRIUR3_05152,
TRIUR3_33007, TRIUR3_15437, TRIUR3_11409, TRIUR3_26625, TRIUR3_23949, TRIUR3_24036, TRIUR3_21923, TRIUR3_23844, TRIUR3_31246, TRIUR3_25954, TRIUR3_09945, TRIUR3_27163, EPlTURG00000000963, TRIUR3_01587, TRIUR3_32426, TRIUR3_06323, TRIUR3_14987, TRIUR3_29528, TRIUR3_12579, TRIUR3_03965, TRIUR3_20982, TRIUR3_34467, TRIUR3_05976, TRIUR3_02820, TRIUR3_15586,
TRIUR3_23546, TRIUR3_13877, TRIUR3_17668, TRIUR3_24110, TRIUR3_18898, TRIUR3_32253, TRIUR3_24265, TRIUR3_30509, TRIUR3_25263, TRIUR3_21392, TRIUR3_32057, TRIUR3_23516, TRIUR3_19571, TRIUR3_01172, TRIUR3_01115, TRIUR3_26880, TRIUR3_32100, TRIUR3_02855, TRIUR3_16096, TRIUR3_21306, TRIUR3_09826, TRIUR3_27397, TRIUR3_02166, TRIUR3_35260, TRIUR3_33858,
TRIUR3_31091, TRIUR3_07655, TRIUR3_23097, TRIUR3_09925, TRIUR3_11975, TRIUR3_33405, TRIUR3_08397, TRIUR3_28278, TRIUR3_25680, TRIUR3_22139, TRIUR3_35366, TRIUR3_14055, TRIUR3_34871, TRIUR3_04687, TRIUR3_10412, TRIUR3_12991, TRIUR3_33860, TRIUR3_08067, TRIUR3_33093, TRIUR3_26905, TRIUR3_12472, TRIUR3_33376, TRIUR3_05598, TRIUR3_03579, TRIUR3_03071,
TRIUR3_28840, TRIUR3_15453, TRIUR3_11995, TRIUR3_07087, TRIUR3_22793, TRIUR3_03222, TRIUR3_26406, TRIUR3_35250, TRIUR3_09210, TRIUR3_00568, TRIUR3_26699, TRIUR3_07224, TRIUR3_10795, TRIUR3_02651, TRIUR3_33297, TRIUR3_25333, TRIUR3_24802, EPlTURG00000001883, TRIUR3_34937, TRIUR3_01794, TRIUR3_08044, TRIUR3_26194, TRIUR3_33692, TRIUR3_02669, TRIUR3_03538,
TRIUR3_29236, TRIUR3_25342, TRIUR3_12106, TRIUR3_30871, TRIUR3_09680, TRIUR3_33704, TRIUR3_17596, TRIUR3_14488, TRIUR3_02290, TRIUR3_24739, TRIUR3_10446, TRIUR3_20359, TRIUR3_28518, TRIUR3_21419, TRIUR3_28753, TRIUR3_21737, TRIUR3_15410, TRIUR3_15325, TRIUR3_28550, TRIUR3_24580, TRIUR3_32016, TRIUR3_33324, TRIUR3_12845, TRIUR3_17466, TRIUR3_10055,
TRIUR3_19026, TRIUR3_04387, EPlTURG00000002284, TRIUR3_30856, TRIUR3_05122, TRIUR3_07050, TRIUR3_28389, TRIUR3_11625, TRIUR3_01548, TRIUR3_00955, TRIUR3_13766, TRIUR3_22177, TRIUR3_10616, TRIUR3_15864, TRIUR3_12705, TRIUR3_32402, TRIUR3_04038, TRIUR3_11268, TRIUR3_00804, TRIUR3_12956, TRIUR3_08270, TRIUR3_12948, TRIUR3_14834, TRIUR3_12113, TRIUR3_19095,
TRIUR3_19955, TRIUR3_21109, TRIUR3_04915, TRIUR3_34579, TRIUR3_30618, TRIUR3_26356, TRIUR3_01121, TRIUR3_21510, TRIUR3_05093, TRIUR3_13152, TRIUR3_17351, TRIUR3_28893, TRIUR3_19877, TRIUR3_07007, TRIUR3_15225, TRIUR3_14525, TRIUR3_21557, TRIUR3_16701, TRIUR3_12953, TRIUR3_13061, TRIUR3_01137, TRIUR3_13782, TRIUR3_07148, TRIUR3_20856, TRIUR3_34548,
TRIUR3_10253, TRIUR3_09898, TRIUR3_32616, TRIUR3_19269, TRIUR3_15530, TRIUR3_19797, TRIUR3_35070, TRIUR3_08349, TRIUR3_01902, TRIUR3_04411, TRIUR3_23665, TRIUR3_33665, TRIUR3_18092, TRIUR3_35007, TRIUR3_25549, TRIUR3_15532, TRIUR3_15869, TRIUR3_16407, TRIUR3_02878, TRIUR3_28382, TRIUR3_09134, TRIUR3_30191, TRIUR3_34997, TRIUR3_01618, TRIUR3_34597,
TRIUR3_14464, TRIUR3_13918, TRIUR3_32356, TRIUR3_19187, TRIUR3_17449, TRIUR3_08304, TRIUR3_09964, TRIUR3_31912, TRIUR3_22804, TRIUR3_21321, TRIUR3_31775, TRIUR3_09828, TRIUR3_23794, TRIUR3_07737, TRIUR3_03391, TRIUR3_20386, TRIUR3_18871, TRIUR3_24050, TRIUR3_17796, TRIUR3_28837, TRIUR3_16712, TRIUR3_28873, TRIUR3_34900, TRIUR3_08454, TRIUR3_30277,
TRIUR3_01801, TRIUR3_34503, TRIUR3_27029, TRIUR3_02730, TRIUR3_11857, TRIUR3_27792, TRIUR3_34405, TRIUR3_13490, TRIUR3_31884, TRIUR3_33092, TRIUR3_08712, TRIUR3_31602, TRIUR3_12776, TRIUR3_04264, TRIUR3_18008, TRIUR3_21327, TRIUR3_16799, TRIUR3_20923, TRIUR3_19503, TRIUR3_33413, TRIUR3_11773, TRIUR3_22134, TRIUR3_17359, TRIUR3_07668, TRIUR3_16046,
TRIUR3_06570, TRIUR3_34217, TRIUR3_04127, TRIUR3_19625, TRIUR3_33664, TRIUR3_33404, TRIUR3_18928, TRIUR3_17847, TRIUR3_04153, TRIUR3_12838, TRIUR3_14951, TRIUR3_21678, TRIUR3_13777, TRIUR3_26436, TRIUR3_26061, TRIUR3_28935, TRIUR3_22131, TRIUR3_21499, TRIUR3_24839, TRIUR3_22781, TRIUR3_32161, TRIUR3_25500, TRIUR3_33770, TRIUR3_06333, TRIUR3_24331,
TRIUR3_30228, TRIUR3_18171, TRIUR3_14712, TRIUR3_32406, TRIUR3_33500, TRIUR3_33119, TRIUR3_29419, TRIUR3_14017, TRIUR3_18187, TRIUR3_30790, TRIUR3_34440, TRIUR3_14885, TRIUR3_27786, TRIUR3_21968, TRIUR3_33454, TRIUR3_17433, TRIUR3_16169, TRIUR3_03910, TRIUR3_04070, TRIUR3_18448, TRIUR3_10951, TRIUR3_28022, TRIUR3_07204, TRIUR3_28370, TRIUR3_13708,
TRIUR3_03243, TRIUR3_06352, TRIUR3_05369, TRIUR3_27686, TRIUR3_14435, TRIUR3_12846, TRIUR3_18273, TRIUR3_34008, TRIUR3_07382, TRIUR3_21964, TRIUR3_23155, TRIUR3_29480, TRIUR3_29387, TRIUR3_07749, TRIUR3_17283, TRIUR3_30164, TRIUR3_15417, TRIUR3_24016, TRIUR3_29062, TRIUR3_25670, TRIUR3_07833, TRIUR3_27688, TRIUR3_10868, TRIUR3_29594, TRIUR3_34627,
TRIUR3_16848, TRIUR3_15591, TRIUR3_28736, TRIUR3_17897, TRIUR3_02289, TRIUR3_20797, TRIUR3_05836, TRIUR3_34546, TRIUR3_26049, TRIUR3_22215, TRIUR3_34986, TRIUR3_08594, TRIUR3_30405, TRIUR3_15347, TRIUR3_26881, TRIUR3_04895, TRIUR3_18053, TRIUR3_04228, TRIUR3_11982, TRIUR3_28413, TRIUR3_03790, TRIUR3_01329, TRIUR3_21080, TRIUR3_28210, TRIUR3_01051,
TRIUR3_15988, TRIUR3_01938, TRIUR3_31597, TRIUR3_14363, TRIUR3_09627, TRIUR3_27411, TRIUR3_29037, TRIUR3_00922, EPlTURG00000001771, TRIUR3_30431, TRIUR3_12569, TRIUR3_10480, TRIUR3_18800, TRIUR3_34889, TRIUR3_13429, TRIUR3_23720, TRIUR3_07504, TRIUR3_07393, TRIUR3_34355, TRIUR3_31747, TRIUR3_06724, TRIUR3_31268, TRIUR3_26984, TRIUR3_14514, TRIUR3_21412,
TRIUR3_26863, TRIUR3_23690, TRIUR3_27447, TRIUR3_14093, TRIUR3_13021, TRIUR3_32544, TRIUR3_33155, TRIUR3_33450, TRIUR3_31873, TRIUR3_27065, TRIUR3_09410, TRIUR3_09556, TRIUR3_10211, TRIUR3_16062, TRIUR3_12559, TRIUR3_09373, TRIUR3_12211, TRIUR3_31081, TRIUR3_21158, TRIUR3_30944, TRIUR3_26249, TRIUR3_15839, TRIUR3_15409, TRIUR3_12639, TRIUR3_02827,
TRIUR3_30589, TRIUR3_34690, TRIUR3_07653, TRIUR3_05604, TRIUR3_22471, TRIUR3_07066, TRIUR3_21594, TRIUR3_19720, TRIUR3_02456, TRIUR3_04815, TRIUR3_04858, TRIUR3_21160, TRIUR3_14138, TRIUR3_13667, TRIUR3_13905, TRIUR3_12743, TRIUR3_11452, TRIUR3_14860, TRIUR3_05108, TRIUR3_05054, TRIUR3_11490, TRIUR3_20422, TRIUR3_32533, TRIUR3_29881, TRIUR3_33478,
TRIUR3_01814, TRIUR3_28424, TRIUR3_12460, TRIUR3_09610, TRIUR3_34349, TRIUR3_33699, TRIUR3_30930, TRIUR3_11418, TRIUR3_07165, TRIUR3_14309, TRIUR3_03390, TRIUR3_10773, TRIUR3_30099, TRIUR3_35088, TRIUR3_06666, TRIUR3_06380, TRIUR3_01020, TRIUR3_05399, TRIUR3_18690, TRIUR3_26557, TRIUR3_02348, TRIUR3_21090, TRIUR3_30965, TRIUR3_23441, TRIUR3_23916,
TRIUR3_13733, TRIUR3_33019, TRIUR3_04868, TRIUR3_24116, TRIUR3_33254, TRIUR3_23762, TRIUR3_22631, TRIUR3_07069, TRIUR3_32773, TRIUR3_31524, TRIUR3_09185, TRIUR3_03006, TRIUR3_31783, TRIUR3_01793, TRIUR3_19469, TRIUR3_06009, TRIUR3_09597, TRIUR3_27944, TRIUR3_01441, TRIUR3_26946, TRIUR3_29860, TRIUR3_10871, TRIUR3_25360, TRIUR3_05383, TRIUR3_21127,
TRIUR3_03570, TRIUR3_15569, TRIUR3_30433, TRIUR3_33306, TRIUR3_02292, TRIUR3_16851, TRIUR3_05115, TRIUR3_33115, TRIUR3_24837, TRIUR3_19027, TRIUR3_17871, TRIUR3_00773, TRIUR3_32651, TRIUR3_26679, TRIUR3_27903, TRIUR3_33591, TRIUR3_26733, TRIUR3_31413, TRIUR3_26180, TRIUR3_04934, TRIUR3_12044, TRIUR3_06265, TRIUR3_35430, TRIUR3_12361, TRIUR3_17335,
TRIUR3_16552, TRIUR3_29413, TRIUR3_15287, TRIUR3_06895, TRIUR3_20638, TRIUR3_00863, TRIUR3_24486, TRIUR3_01043, TRIUR3_06701, TRIUR3_30931, TRIUR3_15774, TRIUR3_00732, TRIUR3_10731, TRIUR3_08037, TRIUR3_29522, TRIUR3_26640, TRIUR3_28844, TRIUR3_04310, TRIUR3_32559, TRIUR3_13719, TRIUR3_05153, TRIUR3_31141, TRIUR3_07123, TRIUR3_20709, TRIUR3_22196,
TRIUR3_31567, TRIUR3_11650, EPlTURG00000001482, TRIUR3_06858, TRIUR3_02361, TRIUR3_32939, TRIUR3_27030, TRIUR3_30167, TRIUR3_28331, TRIUR3_20743, TRIUR3_26313, TRIUR3_17879, TRIUR3_12355, TRIUR3_03194, TRIUR3_22199, TRIUR3_25668, TRIUR3_30524, TRIUR3_13776, TRIUR3_10744, TRIUR3_11743, TRIUR3_07309, TRIUR3_30535, TRIUR3_28180, TRIUR3_32215, TRIUR3_27028,
TRIUR3_23930, TRIUR3_01942, TRIUR3_34274, TRIUR3_06986, TRIUR3_02402, TRIUR3_25310, TRIUR3_00184, TRIUR3_27946, TRIUR3_26514, TRIUR3_29722, TRIUR3_30177, TRIUR3_21449, TRIUR3_10394, TRIUR3_00215, TRIUR3_33395, TRIUR3_00919, TRIUR3_31139, TRIUR3_27766, TRIUR3_24630, TRIUR3_28005, TRIUR3_13992, TRIUR3_09865, TRIUR3_13789, TRIUR3_14175, TRIUR3_32479,
TRIUR3_26032, TRIUR3_23602, TRIUR3_10800, TRIUR3_29709, TRIUR3_17975, TRIUR3_31949, TRIUR3_18268, TRIUR3_09203, TRIUR3_33311, TRIUR3_17642, TRIUR3_15272, TRIUR3_08819, TRIUR3_05892, TRIUR3_24982, TRIUR3_23243, TRIUR3_17289, TRIUR3_05532, TRIUR3_27312, TRIUR3_28697, TRIUR3_21192, TRIUR3_35436, TRIUR3_21265, TRIUR3_00313, TRIUR3_16053, TRIUR3_21522,
TRIUR3_07643, TRIUR3_33166, TRIUR3_14114, TRIUR3_22001, TRIUR3_28059, TRIUR3_05542, TRIUR3_16380, TRIUR3_09433, TRIUR3_24217, TRIUR3_18567, TRIUR3_14609, TRIUR3_12108, TRIUR3_17015, TRIUR3_18169, TRIUR3_18358, TRIUR3_27574, TRIUR3_03461, TRIUR3_20092, TRIUR3_01576, TRIUR3_34852, TRIUR3_03376, TRIUR3_20498, TRIUR3_12009, TRIUR3_35157, TRIUR3_22647,
TRIUR3_32347, TRIUR3_32764, TRIUR3_17620, TRIUR3_31565, TRIUR3_12080, TRIUR3_23685, EPlTURG00000001132, TRIUR3_17568, TRIUR3_05412, TRIUR3_28981, TRIUR3_30521, TRIUR3_18695, TRIUR3_18988, TRIUR3_08721, TRIUR3_11588, TRIUR3_28739, TRIUR3_23865, TRIUR3_32765, TRIUR3_06118, TRIUR3_19968, TRIUR3_15068, TRIUR3_32689, TRIUR3_19586, TRIUR3_13576, TRIUR3_27375,
TRIUR3_03805, TRIUR3_00924, TRIUR3_17408, TRIUR3_29392, TRIUR3_05609, TRIUR3_31707, TRIUR3_33085, TRIUR3_09426, TRIUR3_20953, TRIUR3_26862, TRIUR3_25522, TRIUR3_16473, TRIUR3_35410, TRIUR3_01584, TRIUR3_22013, TRIUR3_04614, TRIUR3_23123, TRIUR3_13816, TRIUR3_32595, TRIUR3_08595, TRIUR3_01293, TRIUR3_24941, TRIUR3_00490, TRIUR3_08603, TRIUR3_21243,
TRIUR3_05876, TRIUR3_15820, TRIUR3_09363, TRIUR3_22555, TRIUR3_27331, TRIUR3_05006, TRIUR3_13435, TRIUR3_30313, TRIUR3_17699, TRIUR3_01972, TRIUR3_33782, TRIUR3_14824, TRIUR3_34796, TRIUR3_14281, TRIUR3_18478, TRIUR3_34929, TRIUR3_23486, TRIUR3_05727, TRIUR3_24541, TRIUR3_04529, TRIUR3_04189, TRIUR3_12481, TRIUR3_22244, TRIUR3_13137, TRIUR3_31511,
TRIUR3_10066, TRIUR3_22088, TRIUR3_22083, TRIUR3_14361, TRIUR3_24657, TRIUR3_26265, TRIUR3_23384, TRIUR3_25599, TRIUR3_16125, TRIUR3_08528, TRIUR3_04012, TRIUR3_13385, TRIUR3_21162, TRIUR3_35201, TRIUR3_05758, TRIUR3_01765, TRIUR3_16792, TRIUR3_27152, TRIUR3_15129, TRIUR3_19148, TRIUR3_04464, TRIUR3_32730, TRIUR3_12200, TRIUR3_03710, TRIUR3_12807,
TRIUR3_35249, TRIUR3_15048, TRIUR3_21581, TRIUR3_09814, TRIUR3_04143, TRIUR3_11736, TRIUR3_33650, TRIUR3_16801, TRIUR3_18917, TRIUR3_18465, TRIUR3_08876, TRIUR3_34673, TRIUR3_18143, TRIUR3_00700, TRIUR3_20496, TRIUR3_24913, TRIUR3_27406, TRIUR3_21733, TRIUR3_11872, TRIUR3_03260, TRIUR3_23805, TRIUR3_09968, TRIUR3_30434, TRIUR3_23199, TRIUR3_02455,
TRIUR3_24946, TRIUR3_01807, TRIUR3_20946, TRIUR3_31416, TRIUR3_25093, TRIUR3_25004, TRIUR3_16685, TRIUR3_01968, TRIUR3_06910, TRIUR3_30325, TRIUR3_22383, TRIUR3_31857, TRIUR3_04158, TRIUR3_25582, TRIUR3_16819, TRIUR3_05322, TRIUR3_01007, TRIUR3_04644, TRIUR3_08260, TRIUR3_26391, TRIUR3_32717, TRIUR3_11901, TRIUR3_17055, TRIUR3_12698, TRIUR3_15277,
TRIUR3_06177, TRIUR3_12346, TRIUR3_10874, TRIUR3_28825, TRIUR3_16170, TRIUR3_17036, TRIUR3_24403, TRIUR3_25554, TRIUR3_20248, TRIUR3_13717, TRIUR3_31828, TRIUR3_27638, TRIUR3_12603, TRIUR3_29015, TRIUR3_30847, TRIUR3_35033, TRIUR3_28601, TRIUR3_33136, TRIUR3_24956, TRIUR3_11178, TRIUR3_31811, TRIUR3_01414, TRIUR3_13622, TRIUR3_08772, TRIUR3_09776,
TRIUR3_05906, TRIUR3_14941, TRIUR3_31796, TRIUR3_19895, TRIUR3_23311, TRIUR3_17360, TRIUR3_07352, TRIUR3_05435, TRIUR3_31455, TRIUR3_21233, TRIUR3_23119, TRIUR3_08240, TRIUR3_02003, TRIUR3_29651, TRIUR3_01598, TRIUR3_16466, TRIUR3_08100, TRIUR3_26038, TRIUR3_34447, EPlTURG00000001504, TRIUR3_09421, TRIUR3_08080, TRIUR3_31016, TRIUR3_26914, TRIUR3_13373,
TRIUR3_18366, TRIUR3_25354, TRIUR3_24797, TRIUR3_32059, TRIUR3_31069, TRIUR3_32789, TRIUR3_22384, TRIUR3_12992, TRIUR3_09632, TRIUR3_19793, TRIUR3_16676, TRIUR3_26456, TRIUR3_23606, TRIUR3_12592, TRIUR3_14018, TRIUR3_12971, TRIUR3_17744, TRIUR3_10734, TRIUR3_09533, TRIUR3_18773, TRIUR3_07537, TRIUR3_02205, TRIUR3_09981, TRIUR3_01912, TRIUR3_31523,
TRIUR3_01929, TRIUR3_02265, EPlTURG00000000137, TRIUR3_03446, TRIUR3_07330, TRIUR3_07390, TRIUR3_08309, TRIUR3_09145, TRIUR3_00434, TRIUR3_26671, TRIUR3_12895, TRIUR3_19855, TRIUR3_26748, TRIUR3_06420, TRIUR3_13700, TRIUR3_02856, TRIUR3_20913, TRIUR3_34220, TRIUR3_33900, TRIUR3_28877, TRIUR3_01162, TRIUR3_23590, TRIUR3_03372, TRIUR3_04588, TRIUR3_07734,
TRIUR3_22303, TRIUR3_13256, TRIUR3_20136, TRIUR3_25113, TRIUR3_33124, TRIUR3_07490, TRIUR3_27448, TRIUR3_22330, TRIUR3_10878, TRIUR3_10817, TRIUR3_10929, TRIUR3_12338, TRIUR3_18127, TRIUR3_07886, TRIUR3_13030, TRIUR3_27544, TRIUR3_29461, TRIUR3_04321, TRIUR3_11554, TRIUR3_28782, TRIUR3_24164, TRIUR3_10765, TRIUR3_19149, TRIUR3_00632, TRIUR3_14765,
TRIUR3_28467, TRIUR3_11785, TRIUR3_22931, TRIUR3_03836, TRIUR3_18956, TRIUR3_01569, TRIUR3_04754, TRIUR3_31888, TRIUR3_09563, TRIUR3_34916, TRIUR3_03618, TRIUR3_05425, TRIUR3_32015, TRIUR3_18039, TRIUR3_00257, TRIUR3_02799, TRIUR3_35324, TRIUR3_30580, TRIUR3_19066, TRIUR3_34874, TRIUR3_04548, TRIUR3_17643, TRIUR3_03691, TRIUR3_30032, TRIUR3_32525,
TRIUR3_29664, TRIUR3_26074, TRIUR3_27081, TRIUR3_01026, TRIUR3_00748, TRIUR3_16863, TRIUR3_12485, TRIUR3_08933, TRIUR3_33252, TRIUR3_24097, TRIUR3_21840, TRIUR3_18498, TRIUR3_24671, TRIUR3_04981, TRIUR3_24743, TRIUR3_25139, TRIUR3_28344, TRIUR3_24949, TRIUR3_08812, TRIUR3_24506, TRIUR3_18818, TRIUR3_11629, TRIUR3_03051, TRIUR3_10808, TRIUR3_19975,
TRIUR3_14877, TRIUR3_10492, TRIUR3_30480, TRIUR3_11198, TRIUR3_07015, TRIUR3_08999, TRIUR3_28198, TRIUR3_26278, TRIUR3_11732, TRIUR3_22110, TRIUR3_29085, TRIUR3_35125, TRIUR3_13106, TRIUR3_13312, TRIUR3_22754, TRIUR3_24661, TRIUR3_25122, TRIUR3_12205, TRIUR3_03943, TRIUR3_14676, TRIUR3_21833, TRIUR3_22579, TRIUR3_10120, TRIUR3_13158, TRIUR3_25232,
TRIUR3_07527, TRIUR3_32606, TRIUR3_00720, TRIUR3_12224, TRIUR3_04563, TRIUR3_24617, TRIUR3_30076, TRIUR3_29202, TRIUR3_02262, TRIUR3_24035, TRIUR3_31618, TRIUR3_05358, TRIUR3_06327, TRIUR3_30764, TRIUR3_32051, TRIUR3_33593, TRIUR3_22534, TRIUR3_02935, TRIUR3_31254, TRIUR3_11304, TRIUR3_20992, TRIUR3_29667, TRIUR3_12463, TRIUR3_30962, TRIUR3_20343,
TRIUR3_25671, TRIUR3_10911, TRIUR3_17285, TRIUR3_27199, TRIUR3_21740, TRIUR3_35284, TRIUR3_21578, TRIUR3_32270, TRIUR3_14008, TRIUR3_14404, TRIUR3_25643, TRIUR3_14948, TRIUR3_04469, TRIUR3_12146, TRIUR3_03076, TRIUR3_00989, TRIUR3_26707, TRIUR3_29138, TRIUR3_13844, TRIUR3_32564, TRIUR3_32401, TRIUR3_13023, TRIUR3_02199, TRIUR3_33419, TRIUR3_08092,
TRIUR3_31480, TRIUR3_30024, TRIUR3_12394, TRIUR3_20185, TRIUR3_23596, TRIUR3_11402, TRIUR3_08321, TRIUR3_19814, TRIUR3_16478, TRIUR3_32128, TRIUR3_19611, TRIUR3_15696, TRIUR3_07801, TRIUR3_21137, TRIUR3_18594, TRIUR3_03732, TRIUR3_05730, TRIUR3_22830, TRIUR3_27950, TRIUR3_05237, TRIUR3_14831, TRIUR3_28080, TRIUR3_16734, TRIUR3_09868, TRIUR3_16321,
TRIUR3_23521, TRIUR3_28020, TRIUR3_33869, TRIUR3_02217, TRIUR3_32521, TRIUR3_07776, TRIUR3_17793, TRIUR3_20003, TRIUR3_05162, TRIUR3_07379, TRIUR3_34708, TRIUR3_25891, TRIUR3_14979, TRIUR3_04698, TRIUR3_28694, TRIUR3_12313, TRIUR3_03988, TRIUR3_32912, TRIUR3_16060, TRIUR3_05917, TRIUR3_29020, TRIUR3_25457, TRIUR3_07904, TRIUR3_24766, TRIUR3_17224,
TRIUR3_30837, TRIUR3_26684, TRIUR3_03297, TRIUR3_25420, TRIUR3_16713, TRIUR3_17301, TRIUR3_04856, TRIUR3_34035, TRIUR3_09321, TRIUR3_06593, TRIUR3_31094, TRIUR3_32575, TRIUR3_06007, TRIUR3_29987, TRIUR3_03077, TRIUR3_06042, TRIUR3_06614, TRIUR3_01083, TRIUR3_00857, TRIUR3_06901, TRIUR3_15480, TRIUR3_23100, TRIUR3_31660, TRIUR3_02709, TRIUR3_19549,
EPlTURG00000000461, TRIUR3_02316, TRIUR3_19373, TRIUR3_10783, TRIUR3_15085, TRIUR3_33631, TRIUR3_03776, TRIUR3_16394, TRIUR3_28134, TRIUR3_16723, TRIUR3_16234, TRIUR3_13235, TRIUR3_09356, TRIUR3_06238, TRIUR3_22395, TRIUR3_13601, TRIUR3_29555, TRIUR3_05731, TRIUR3_15725, TRIUR3_32868, TRIUR3_12144, TRIUR3_28507, TRIUR3_32321, TRIUR3_11440, TRIUR3_06741,
TRIUR3_20814, TRIUR3_35165, TRIUR3_29838, TRIUR3_12087, TRIUR3_16334, TRIUR3_33937, TRIUR3_05956, TRIUR3_14819, TRIUR3_29318, TRIUR3_06121, TRIUR3_30907, TRIUR3_04377, TRIUR3_27543, TRIUR3_32512, TRIUR3_01991, TRIUR3_18614, TRIUR3_12565, TRIUR3_20435, TRIUR3_02358, TRIUR3_08424, TRIUR3_18611, TRIUR3_02892, TRIUR3_07024, TRIUR3_27695, TRIUR3_20751,
TRIUR3_07328, TRIUR3_13990, TRIUR3_27763, TRIUR3_34235, TRIUR3_04477, TRIUR3_30478, TRIUR3_34750, TRIUR3_18845, TRIUR3_09427, TRIUR3_13815, TRIUR3_25026, TRIUR3_18198, TRIUR3_24731, TRIUR3_35107, TRIUR3_30915, TRIUR3_18628, TRIUR3_03067, TRIUR3_22679, TRIUR3_28516, TRIUR3_00803, TRIUR3_24872, TRIUR3_15105, TRIUR3_04568, TRIUR3_24275, TRIUR3_25676,
TRIUR3_20467, TRIUR3_29179, TRIUR3_10108, TRIUR3_18136, TRIUR3_02819, TRIUR3_00944, TRIUR3_06672, TRIUR3_13403, TRIUR3_17034, TRIUR3_10069, TRIUR3_17505, TRIUR3_11312, TRIUR3_11678, TRIUR3_05380, TRIUR3_14524, TRIUR3_30949, TRIUR3_27019, TRIUR3_14718, TRIUR3_18133, TRIUR3_10762, TRIUR3_01139, TRIUR3_17806, TRIUR3_02457, TRIUR3_29728, TRIUR3_10973,
TRIUR3_21671, TRIUR3_00472, TRIUR3_28362, TRIUR3_24750, TRIUR3_19589, TRIUR3_31297, TRIUR3_33727, TRIUR3_25775, TRIUR3_20481, TRIUR3_33233, TRIUR3_29283, TRIUR3_15292, TRIUR3_28854, TRIUR3_29463, TRIUR3_16467, TRIUR3_02936, TRIUR3_00233, TRIUR3_08638, TRIUR3_11126, TRIUR3_05347, TRIUR3_17364, TRIUR3_04332, TRIUR3_17142, TRIUR3_29097, TRIUR3_24240,
TRIUR3_17622, TRIUR3_23379, TRIUR3_09651, TRIUR3_14766, TRIUR3_06646, TRIUR3_23196, TRIUR3_02130, TRIUR3_24455, TRIUR3_20506, TRIUR3_09551, TRIUR3_23037, TRIUR3_10644, TRIUR3_05104, TRIUR3_26291, TRIUR3_04547, TRIUR3_21216, TRIUR3_09359, TRIUR3_22875, TRIUR3_20841, TRIUR3_06343, TRIUR3_32553, TRIUR3_21340, TRIUR3_31290, TRIUR3_34649, TRIUR3_13059,
TRIUR3_33789, TRIUR3_23389, TRIUR3_33215, TRIUR3_09650, TRIUR3_15897, TRIUR3_18727, EPlTURG00000001256, TRIUR3_28549, TRIUR3_06034, TRIUR3_15460, TRIUR3_14356, TRIUR3_04916, TRIUR3_13634, TRIUR3_06197, TRIUR3_19104, TRIUR3_00210, TRIUR3_32470, TRIUR3_07637, TRIUR3_21922, TRIUR3_02059, TRIUR3_05257, TRIUR3_20875, TRIUR3_33417, TRIUR3_22281, TRIUR3_11597,
TRIUR3_26460, TRIUR3_03875, TRIUR3_06745, TRIUR3_16014, TRIUR3_33319, TRIUR3_17689, TRIUR3_09848, TRIUR3_15321, TRIUR3_29823, TRIUR3_15311, TRIUR3_00943, TRIUR3_29879, TRIUR3_29275, TRIUR3_15297, TRIUR3_23445, TRIUR3_19728, TRIUR3_20963, TRIUR3_30890, TRIUR3_12551, TRIUR3_17733, TRIUR3_10336, TRIUR3_01398, TRIUR3_25163, TRIUR3_26789, TRIUR3_03366,
TRIUR3_08599, TRIUR3_01996, TRIUR3_09115, TRIUR3_14903, TRIUR3_11567, TRIUR3_31158, TRIUR3_30022, TRIUR3_17005, TRIUR3_29195, TRIUR3_13211, TRIUR3_17107, TRIUR3_13482, TRIUR3_22748, TRIUR3_09280, TRIUR3_25196, TRIUR3_35293, TRIUR3_09292, TRIUR3_06349, TRIUR3_34737, TRIUR3_16158, TRIUR3_05321, TRIUR3_32438, TRIUR3_13392, TRIUR3_24169, TRIUR3_18796,
TRIUR3_02637, TRIUR3_31029, TRIUR3_10527, TRIUR3_23649, TRIUR3_26770, TRIUR3_33896, TRIUR3_16359, TRIUR3_17521, TRIUR3_21196, TRIUR3_19403, TRIUR3_20739, TRIUR3_26468, TRIUR3_31964, TRIUR3_31053, TRIUR3_26375, TRIUR3_02479, TRIUR3_22665, TRIUR3_23933, TRIUR3_05825, TRIUR3_01429, TRIUR3_24536, TRIUR3_12327, TRIUR3_33044, TRIUR3_00901, TRIUR3_31274,
TRIUR3_23025, EPlTURG00000001649, TRIUR3_23246, TRIUR3_08250, TRIUR3_34428, TRIUR3_04278, TRIUR3_25074, TRIUR3_09649, TRIUR3_29427, TRIUR3_03815, TRIUR3_21011, TRIUR3_18576, TRIUR3_25024, TRIUR3_01885, TRIUR3_17246, TRIUR3_14378, TRIUR3_27600, TRIUR3_20586, TRIUR3_24014, TRIUR3_05037, TRIUR3_05820, TRIUR3_20948, TRIUR3_18258, TRIUR3_30629, TRIUR3_08095,
TRIUR3_31843, TRIUR3_27384, TRIUR3_17387, TRIUR3_24959, TRIUR3_24968, TRIUR3_17917, TRIUR3_00778, TRIUR3_13916, TRIUR3_04148, TRIUR3_27089, TRIUR3_06255, TRIUR3_25848, TRIUR3_05210, TRIUR3_01100, TRIUR3_07305, TRIUR3_04776, TRIUR3_17056, TRIUR3_01757, TRIUR3_15168, TRIUR3_16292, TRIUR3_05523, TRIUR3_24761, TRIUR3_27311, TRIUR3_23064, TRIUR3_13154,
TRIUR3_08600, TRIUR3_05822, TRIUR3_19316, TRIUR3_17492, TRIUR3_29861, TRIUR3_08991, TRIUR3_21023, TRIUR3_06000, TRIUR3_20396, TRIUR3_24493, TRIUR3_01869, TRIUR3_25491, TRIUR3_23979, TRIUR3_27668, TRIUR3_12365, TRIUR3_21088, TRIUR3_14957, TRIUR3_06243, TRIUR3_19333, TRIUR3_08935, TRIUR3_07503, TRIUR3_24675, TRIUR3_07353, TRIUR3_23421, TRIUR3_30176,
TRIUR3_12727, TRIUR3_07158, TRIUR3_04084, EPlTURG00000000571, TRIUR3_19246, TRIUR3_32162, TRIUR3_34908, TRIUR3_01499, TRIUR3_09924, TRIUR3_25782, TRIUR3_15209, TRIUR3_34351, TRIUR3_13157, TRIUR3_04500, TRIUR3_23274, TRIUR3_27484, TRIUR3_27432, TRIUR3_34293, TRIUR3_33307, TRIUR3_12872, TRIUR3_08376, TRIUR3_29196, TRIUR3_32871, TRIUR3_14599, TRIUR3_03350,
TRIUR3_01920, TRIUR3_26367, TRIUR3_10045, TRIUR3_34086, TRIUR3_19072, TRIUR3_27496, TRIUR3_08584, TRIUR3_05563, TRIUR3_25148, TRIUR3_10909, TRIUR3_13354, TRIUR3_24558, TRIUR3_18015, TRIUR3_00983, TRIUR3_27941, TRIUR3_27053, TRIUR3_15593, TRIUR3_11014, TRIUR3_14243, TRIUR3_26386, TRIUR3_00557, TRIUR3_18990, TRIUR3_26745, TRIUR3_23890, TRIUR3_11344,
TRIUR3_20979, TRIUR3_24320, TRIUR3_19691, TRIUR3_29175, TRIUR3_19371, TRIUR3_14221, TRIUR3_04215, TRIUR3_03146, TRIUR3_27810, TRIUR3_34328, TRIUR3_28699, TRIUR3_14820, TRIUR3_24168, TRIUR3_04710, TRIUR3_27479, TRIUR3_28228, TRIUR3_06019, TRIUR3_22538, TRIUR3_31118, TRIUR3_13939, TRIUR3_10259, TRIUR3_34324, TRIUR3_18566, TRIUR3_29963, TRIUR3_26767,
TRIUR3_30590, TRIUR3_24367, TRIUR3_19144, TRIUR3_03405, TRIUR3_14895, TRIUR3_24357, TRIUR3_25724, TRIUR3_30247, TRIUR3_12116, TRIUR3_23854, TRIUR3_09843, TRIUR3_19074, TRIUR3_33135, TRIUR3_33705, TRIUR3_08291, TRIUR3_29582, TRIUR3_08453, TRIUR3_24792, TRIUR3_27084, TRIUR3_11826, TRIUR3_13376, TRIUR3_22944, TRIUR3_24315, TRIUR3_06518, TRIUR3_10215,
TRIUR3_00441, TRIUR3_21153, TRIUR3_18540, TRIUR3_15393, TRIUR3_14863, TRIUR3_26732, TRIUR3_07222, TRIUR3_05994, TRIUR3_12645, TRIUR3_06879, TRIUR3_09985, TRIUR3_24662, TRIUR3_29136, TRIUR3_02752, TRIUR3_03167, TRIUR3_09005, TRIUR3_10683, TRIUR3_20561, TRIUR3_17728, TRIUR3_20866, TRIUR3_35034, TRIUR3_11046, EPlTURG00000001203, TRIUR3_08911, TRIUR3_26172,
TRIUR3_33446, TRIUR3_22171, TRIUR3_20952, TRIUR3_17896, TRIUR3_12724, EPlTURG00000001929, TRIUR3_02340, TRIUR3_16088, TRIUR3_06089, TRIUR3_06655, TRIUR3_22189, TRIUR3_29668, TRIUR3_07033, TRIUR3_10052, TRIUR3_28283, TRIUR3_34131, TRIUR3_10431, TRIUR3_09380, TRIUR3_09440, TRIUR3_33407, TRIUR3_02889, TRIUR3_07458, TRIUR3_01144, TRIUR3_30459, TRIUR3_05028,
TRIUR3_05393, TRIUR3_19554, TRIUR3_26516, EPlTURG00000002491, TRIUR3_17540, TRIUR3_07850, TRIUR3_00776, TRIUR3_02002, TRIUR3_18740, TRIUR3_10458, TRIUR3_09162, TRIUR3_16219, TRIUR3_18208, TRIUR3_28769, TRIUR3_12748, TRIUR3_01059, TRIUR3_18086, TRIUR3_20720, TRIUR3_11628, TRIUR3_01599, TRIUR3_34277, TRIUR3_29349, TRIUR3_32282, TRIUR3_18777, TRIUR3_10362,
TRIUR3_00444, TRIUR3_13787, TRIUR3_24312, TRIUR3_25495, TRIUR3_28804, TRIUR3_05735, TRIUR3_13898, TRIUR3_32293, TRIUR3_27990, TRIUR3_23701, TRIUR3_07778, TRIUR3_04435, TRIUR3_30597, TRIUR3_22356, TRIUR3_10103, TRIUR3_32292, TRIUR3_23178, TRIUR3_03010, TRIUR3_34411, TRIUR3_19639, TRIUR3_29660, TRIUR3_22481, TRIUR3_12605, TRIUR3_22107, TRIUR3_17586,
TRIUR3_20541, TRIUR3_00410, TRIUR3_31411, TRIUR3_05700, TRIUR3_33892, TRIUR3_27928, TRIUR3_31571, TRIUR3_00697, TRIUR3_28197, TRIUR3_20428, TRIUR3_15422, TRIUR3_32459, TRIUR3_25421, TRIUR3_08650, TRIUR3_17937, TRIUR3_13810, TRIUR3_12738, TRIUR3_17825, TRIUR3_32398, TRIUR3_32756, TRIUR3_27533, TRIUR3_13523, TRIUR3_25981, TRIUR3_11859, TRIUR3_31355
